Organism: Halorubrum lacusprofundi ATCC 49239, genome GCF_000022205.1 (Euryarchaeota); 5 of 15 orthologous groups of one pathway present.

- FabG, 3-oxoacyl-[acyl-carrier-protein] reductase (COG1028; EC 1.1.1.100): HLAC_RS01110 (WP_012659469.1, 263 aa), HLAC_RS05050 (WP_015909767.1, 257 aa), HLAC_RS05410 (WP_015909836.1, 257 aa), HLAC_RS09425 (WP_015910599.1, 248 aa), HLAC_RS11695 (WP_015911048.1, 283 aa), HLAC_RS12820 (WP_015911266.1, 262 aa), HLAC_RS14175 (WP_049933798.1, 284 aa)
  a (3R)-hydroxyacyl-[ACP] + NADP(+) = a 3-oxoacyl-[ACP] + NADPH + H(+)
- PaaJ, Acetyl-CoA acetyltransferase (COG0183; EC 2.3.1.9): HLAC_RS03115 (WP_012659863.1, 386 aa), HLAC_RS04970 (WP_015909751.1, 388 aa), HLAC_RS09195 (WP_015910558.1, 380 aa), HLAC_RS17040 (WP_012660230.1, 384 aa)
  2 acetyl-CoA = acetoacetyl-CoA + CoA
- FadB, 3-hydroxyacyl-CoA dehydrogenase (COG1250; EC 1.1.1.35): HLAC_RS08655 (WP_015910463.1, 663 aa), HLAC_RS12225 (WP_015911147.1, 285 aa)
  a (3S)-3-hydroxyacyl-CoA + NAD(+) = a 3-oxoacyl-CoA + NADH + H(+)
- CaiD, Enoyl-CoA hydratase/carnithine racemase (COG1024; EC 4.2.1.17;EC 4.2.1.149): HLAC_RS05525 (WP_015909858.1, 259 aa), HLAC_RS08655 (WP_015910463.1, 663 aa), HLAC_RS10895 (WP_015910893.1, 231 aa)
  (1) a 4-saturated-(3S)-3-hydroxyacyl-CoA = a (3E)-enoyl-CoA + H2O. (2) a (3S)-3-hydroxyacyl-CoA = a (2E)-enoyl-CoA + H2O; (R)-carnitinyl-CoA = crotonobetainyl-CoA + H2O
- CaiA, Acyl-CoA dehydrogenase (COG1960; EC 1.3.99.-): HLAC_RS01100 (WP_012659467.1, 406 aa), HLAC_RS05650 (WP_015909880.1, 387 aa), HLAC_RS05970 (WP_015909943.1, 381 aa), HLAC_RS06530 (WP_015910052.1, 384 aa), HLAC_RS07410 (WP_015910227.1, 382 aa), HLAC_RS12405 (WP_015911185.1, 386 aa), HLAC_RS12800 (WP_015911262.1, 386 aa)
Not found in this genome: AccA (COG0825), AccB (COG0511), AccC (COG0439), AccD (COG0777), FabD (COG0331), FabH (COG0332), FabA (COG0764), FabI (COG0623), FabB (COG0304), AcpP (COG0236)

Pathway or system: Fatty acids biosynthesis.
